# A0A0R4J0R4
Organism: Mus musculus (translated from human by orthology)
Evidence: text mining, prediction, high-throughput screens or automatic expansion of pathway diagrams; not curated as such by hand
Identifier: A0A0R4J0R4

Text-mined or predicted regulation:
1. Transcription factors without a cited paper, each regulates transcription of A0A0R4J0R4: Ctcf, E2f4, Egr1, Hnf4a, Tfap2c [PAZAR, DoRothEA confidence D]